Organism: Oryza nivara
Source: OnivaraCyc enzyme list, placed on PMN pathways by enzyme name (computationally predicted pathway/genome database)

Reactions in order:
1. S-adenosyl-L-methionine + 5-amino-1-(5-phospho-β-D-ribosyl)imidazole => 4-amino-2-methyl-5-(phosphooxymethyl)pyrimidine + 5'-deoxyadenosine + L-methionine + formate + carbon monoxide + 3 H+ (EC 4.1.99.17)
   enzyme: phosphomethylpyrimidine synthase, encoded by ONIVA12G07710, ONIVA03G30860
2. 4-amino-2-methyl-5-(phosphooxymethyl)pyrimidine + ATP => 4-amino-2-methyl-5-(diphosphooxymethyl)pyrimidine + ADP (EC 2.7.4.7)
   no enzyme is linked to this step in the database

Genes (2): ONIVA12G07710, ONIVA03G30860

Pathway name: 4-amino-2-methyl-5-diphosphomethylpyrimidine biosynthesis

Identifier: PWY-6890
Synonyms: HMP-PP biosynthesis
Pathway class: 4-amino-2-methyl-5-diphosphomethylpyrimidine biosynthesis
Part of: superpathway of thiamine diphosphate biosynthesis III (eukaryotes)
Linked pathways: 5-amino-1-(5-phospho-β-D-ribosyl)imidazole -> 5-Aminoimidazole Ribonucleotide Biosynthesis; 4-amino-2-methyl-5-(diphosphooxymethyl)pyrimidine -> thiamine diphosphate biosynthesis I (E. coli); 5-amino-1-(5-phospho-β-D-ribosyl)imidazole -> 5-aminoimidazole ribonucleotide biosynthesis I -> 5-aminoimidazole ribonucleotide biosynthesis II; 4-amino-2-methyl-5-(diphosphooxymethyl)pyrimidine -> thiamine diphosphate biosynthesis I (E. coli)
Evidence in the reference record: experimental

Summary (from the reference record of this pathway):
General Background Thiamin diphosphate, also known as vitamin B1, is known to play a fundamental role in energy metabolism. It is an essential cofactor for a variety of enzymes such as transketolase, pyruvate dehydrogenase, pyruvate decarboxylase, and α-ketoglutarate dehydrogenase [PMID 15326535]. Its discovery followed from the original early research on the anti-beriberi factor found in rice bran. Beriberi, a neurological disease, was particularly prevalent in Asia, where the refining of rice resulted in the removal of the thiamin-containing husk. Thiamin is synthesized de novo by microorganisms, plants and some lower eukaryotes (e.g. Plasmodium), but not by higher eukaryotes, which must obtain it through their diet. Thiamin biosynthesis is composed of the separate formation of the pyrimidine and thiazole moieties, which are subsequently coupled to form thiamine phosphate (see for example thiamine diphosphate biosynthesis II (Bacillus)). About This Pathway This pathway describes the synthesis of the pyrimidine moiety of thiamin. Starting with 5-amino-1-(5-phospho-β-D-ribosyl)imidazole, an intermdiate in purine biosynthesis, two enzymatic steps, catalyzed by ThiC and ThiD, produce 4-amino-2-methyl-5-(diphosphomethyl)pyrimidine. The first reaction is one of the most complicated rearrangement reactions known. The ThiC enzyme belongs to the radical SAM family, all members of which utilize S-adenosyl-L-methionine (SAM) to generate an 5'-deoxyadenosyl radical that in turn serves as an oxidant for a wide variety of enzymatic reactions [PMID 18953358]. The first stage of catalysis is the reduction of SAM to produce L-methionine and a 5-deoxyadenosyl radical, which is generated at the active site. The radical reacts directly with the substrate to catalyze a complex rearrangement reaction that includes two iterative hydrogen atom abstractions (which necessitates the regeneration of the radical following the first abstraction). C1' and C3' of the substrate, which are not inorporated into the product, are converted to formate and carbon monoxide, respectively [PMID 20886485]. The second enzyme, ThiD, is a simple kinase. It is a bifunctional enzyme, and can also phosphorylate 4-amino-2-methyl-5-pyrimidinemethanol, as a part of a thiamin salvage pathway (see thiamine salvage II) [PMID 14973012].
